Pathway: Glycolysis / Gluconeogenesis - Morus notabilis
KEGG pathway mnt00010
Organism: Morus notabilis (Eukaryotes > Plants > Eudicots > Mulberry family)
Derived from the reference map by orthology, which does not show that the pathway is active here.
Only part of this genome's gene assignments is listed here.
Class: Metabolism > Carbohydrate metabolism

[Glycolysis (Embden-Meyerhof pathway), glucose => pyruvate (module M00001, complete in this genome)]
1. alpha-D-Glucose => alpha-D-Glucose 6-phosphate. ATP + alpha-D-Glucose <=> ADP + alpha-D-Glucose 6-phosphate (R01786, EC 2.7.1.1). Catalysed by hexokinase: 21390410, 21396697, 21399118, 21408947.
2. alpha-D-Glucose 6-phosphate <=> D-Fructose 6-phosphate (R13199, EC 5.3.1.9). Catalysed by glucose-6-phosphate isomerase: 21391114, 21404047.
3. D-Fructose 6-phosphate => D-Fructose 1,6-bisphosphate. ATP + D-Fructose 6-phosphate <=> ADP + D-Fructose 1,6-bisphosphate (R00756, EC 2.7.1.11). Catalysed by 6-phosphofructokinase 1: 21384842, 21388958, 21389326, 21391915, 21400931, 21408961.
4. D-Fructose 1,6-bisphosphate <=> Glycerone phosphate + D-Glyceraldehyde 3-phosphate (R01068, EC 4.1.2.13). Catalysed by fructose-bisphosphate aldolase, class I: 21396966, 21396969, 21396971, 21396972, 21401503, 21403127, 21408525, 21409363.
5. Glycerone phosphate <=> D-Glyceraldehyde 3-phosphate. D-Glyceraldehyde 3-phosphate <=> Glycerone phosphate (R01015, EC 5.3.1.1). Catalysed by triosephosphate isomerase (TIM): 21394030, 21407669, 21407946.
6. D-Glyceraldehyde 3-phosphate <=> 3-Phospho-D-glyceroyl phosphate. D-Glyceraldehyde 3-phosphate + Orthophosphate + NAD+ <=> 3-Phospho-D-glyceroyl phosphate + NADH + H+ (R01061, EC 1.2.1.12). Catalysed by glyceraldehyde 3-phosphate dehydrogenase (phosphorylating): 21390149, 21390327, 21406686.
7. 3-Phospho-D-glyceroyl phosphate <=> 3-Phospho-D-glycerate. ATP + 3-Phospho-D-glycerate <=> ADP + 3-Phospho-D-glyceroyl phosphate (R01512, EC 2.7.2.3). Catalysed by phosphoglycerate kinase: 21386560, 21386562, 21407079.
8. 3-Phospho-D-glycerate <=> 2-Phospho-D-glycerate. 2-Phospho-D-glycerate <=> 3-Phospho-D-glycerate (R01518, EC 5.4.2.11, 5.4.2.12). Catalysed by 2,3-bisphosphoglycerate-dependent phosphoglycerate mutase: 21399638, 21404399; 2,3-bisphosphoglycerate-independent phosphoglycerate mutase: 21405570; 2,3-bisphosphoglycerate-dependent phosphoglycerate mutase: 21394991.
9. 2-Phospho-D-glycerate <=> Phosphoenolpyruvate. 2-Phospho-D-glycerate <=> Phosphoenolpyruvate + H2O (R00658, EC 4.2.1.11). Catalysed by enolase 1/2/3: 21385564, 21387090, 21387815, 21391586, 21404912, 21409952.
10. Phosphoenolpyruvate => Pyruvate. ATP + Pyruvate <=> ADP + Phosphoenolpyruvate (R00200, EC 2.7.1.40). Catalysed by pyruvate kinase: 112092871, 21385919, 21386264, 21386896, 21388698, 21394740, 21395754, 21396528, 21399852, 21405835, 21406082.

[Gluconeogenesis, oxaloacetate => fructose-6P (module M00003, complete in this genome)]
1. Oxaloacetate => Phosphoenolpyruvate. ATP + Oxaloacetate <=> ADP + Phosphoenolpyruvate + CO2 (R00341, EC 4.1.1.49). Catalysed by phosphoenolpyruvate carboxykinase (ATP): 21399168, 21408222.
2. Phosphoenolpyruvate <=> 2-Phospho-D-glycerate. Reaction R00658 (21385564, 21387090, 21387815, 21391586, 21404912, 21409952), as in step 9 of module M00001.
3. 2-Phospho-D-glycerate <=> 3-Phospho-D-glycerate. Reaction R01518 (21399638, 21404399, 21405570, 21394991), as in step 8 of module M00001.
4. 3-Phospho-D-glycerate <=> 3-Phospho-D-glyceroyl phosphate. Reaction R01512 (21386560, 21386562, 21407079), as in step 7 of module M00001.
5. 3-Phospho-D-glyceroyl phosphate <=> D-Glyceraldehyde 3-phosphate. Reaction R01061 (21390149, 21390327, 21406686), as in step 6 of module M00001.
6. D-Glyceraldehyde 3-phosphate <=> Glycerone phosphate. Reaction R01015 (21394030, 21407669, 21407946), as in step 5 of module M00001.
7. Glycerone phosphate + D-Glyceraldehyde 3-phosphate <=> D-Fructose 1,6-bisphosphate. Reaction R01068 (21396966, 21396969, 21396971, 21396972, 21401503, 21403127, 21408525, 21409363), as in step 4 of module M00001.
8. D-Fructose 1,6-bisphosphate => D-Fructose 6-phosphate. D-Fructose 1,6-bisphosphate + H2O <=> D-Fructose 6-phosphate + Orthophosphate (R00762, EC 3.1.3.11). Catalysed by fructose-1,6-bisphosphatase I: 21384661, 21400859, 21406393, 21406394.

[Pyruvate oxidation, pyruvate => acetyl-CoA (module M00307, complete in this genome)]
1. Pyruvate + Thiamin diphosphate => 2-(alpha-Hydroxyethyl)thiamine diphosphate. Pyruvate + Thiamin diphosphate <=> 2-(alpha-Hydroxyethyl)thiamine diphosphate + CO2 (R00014, EC 1.2.4.1, 4.1.1.1). Catalysed by pyruvate dehydrogenase E1 component subunit alpha: 21383702, 21402566, 21410458; pyruvate dehydrogenase E1 component subunit beta: 21400491, 21404496; pyruvate decarboxylase: 21384108, 21384564, 21389594, 21395264.
2. 2-(alpha-Hydroxyethyl)thiamine diphosphate + Enzyme N6-(lipoyl)lysine <=> [Dihydrolipoyllysine-residue acetyltransferase] S-acetyldihydrolipoyllysine + Thiamin diphosphate (R03270, EC 1.2.4.1). Catalysed by pyruvate dehydrogenase E1 component subunit alpha: 21383702, 21402566, 21410458; pyruvate dehydrogenase E1 component subunit beta: 21400491, 21404496.
3. [Dihydrolipoyllysine-residue acetyltransferase] S-acetyldihydrolipoyllysine <=> Acetyl-CoA + Enzyme N6-(dihydrolipoyl)lysine. Acetyl-CoA + Enzyme N6-(dihydrolipoyl)lysine <=> CoA + [Dihydrolipoyllysine-residue acetyltransferase] S-acetyldihydrolipoyllysine (R02569, EC 2.3.1.12). Catalysed by pyruvate dehydrogenase E2 component (dihydrolipoyllysine-residue acetyltransferase): 21384792, 21386766, 21399424, 21399495, 21399855, 21407998.
- Alternative to steps 1-3: Pyruvate => Acetyl-CoA. Pyruvate + CoA + NAD+ <=> Acetyl-CoA + CO2 + NADH + H+ (R00209, EC 1.2.1.104). Catalysed by pyruvate dehydrogenase E1 component subunit alpha: 21383702, 21402566, 21410458; pyruvate dehydrogenase E1 component subunit beta: 21400491, 21404496; dihydrolipoyl dehydrogenase: 21391122, 21408817; pyruvate dehydrogenase E2 component (dihydrolipoyllysine-residue acetyltransferase): 21384792, 21386766, 21399424, 21399495, 21399855, 21407998.
4. Enzyme N6-(dihydrolipoyl)lysine <=> Enzyme N6-(lipoyl)lysine. Enzyme N6-(dihydrolipoyl)lysine + NAD+ <=> Enzyme N6-(lipoyl)lysine + NADH + H+ (R07618, EC 1.8.1.4). Catalysed by dihydrolipoyl dehydrogenase: 21391122, 21408817.

[Further reactions]
- alpha-D-Glucose <=> beta-D-Glucose (R01602, EC 5.1.3.3). Catalysed by aldose 1-epimerase: 21385582, 21407864.
- beta-D-Glucose => beta-D-Glucose 6-phosphate. ATP + beta-D-Glucose <=> ADP + beta-D-Glucose 6-phosphate (R01600, EC 2.7.1.1). Catalysed by hexokinase: 21390410, 21396697, 21399118, 21408947.
- alpha-D-Glucose 6-phosphate <=> beta-D-Glucose 6-phosphate (R02739, EC 5.1.3.15, 5.3.1.9). Catalysed by glucose-6-phosphate 1-epimerase: 21386607, 21395314, 21397732, 21399769, 21403466; glucose-6-phosphate isomerase: 21391114, 21404047.
- alpha-D-Glucose 6-phosphate <=> beta-D-Fructose 6-phosphate (R02740, EC 5.3.1.9). Catalysed by glucose-6-phosphate isomerase: 21391114, 21404047.
- D-Fructose 6-phosphate <=> D-Fructose 1,6-bisphosphate. Diphosphate + D-Fructose 6-phosphate <=> Orthophosphate + D-Fructose 1,6-bisphosphate (R00764, EC 2.7.1.90). Catalysed by diphosphate-dependent phosphofructokinase: 21387577, 21397298, 21407517.
- D-Glyceraldehyde 3-phosphate => 3-Phospho-D-glycerate. D-Glyceraldehyde 3-phosphate + NADP+ + H2O <=> 3-Phospho-D-glycerate + NADPH + H+ (R01058, EC 1.2.1.9). Catalysed by glyceraldehyde-3-phosphate dehydrogenase (NADP+): 21386841, 21397610.
- 2,3-Bisphospho-D-glycerate => 2-Phospho-D-glycerate. 2,3-Bisphospho-D-glycerate + H2O <=> 2-Phospho-D-glycerate + Orthophosphate (R09532, EC 3.1.3.80). Catalysed by multiple inositol-polyphosphate phosphatase / 2,3-bisphosphoglycerate 3-phosphatase: 21390348.
- Pyruvate <=> Phosphoenolpyruvate. ATP + Pyruvate + Orthophosphate <=> AMP + Phosphoenolpyruvate + Diphosphate (R00206, EC 2.7.9.1). Catalysed by pyruvate, orthophosphate dikinase: 21394558.
- Acetate => Acetyl-CoA. ATP + Acetate + CoA <=> AMP + Diphosphate + Acetyl-CoA (R00235, EC 6.2.1.1). Catalysed by acetyl-CoA synthetase: 21390971; acetate/butyrate---CoA ligase: 21391130.
- 2-(alpha-Hydroxyethyl)thiamine diphosphate => Acetaldehyde. Acetaldehyde + Thiamin diphosphate <=> 2-(alpha-Hydroxyethyl)thiamine diphosphate (R00755, EC 4.1.1.1). Catalysed by pyruvate decarboxylase: 21384108, 21384564, 21389594, 21395264.
- Acetaldehyde <=> Acetate. Acetaldehyde + NAD+ + H2O <=> Acetate + NADH + H+ (R00710, EC 1.2.1.3). Catalysed by aldehyde dehydrogenase (NAD+): 21387703, 21391306, 21396538, 21398109, 21398387, 21409433, 21410404; aldehyde dehydrogenase family 7 member A1: 21410030.
- (S)-Lactate <=> Pyruvate. (S)-Lactate + NAD+ <=> Pyruvate + NADH + H+ (R00703, EC 1.1.1.27). Catalysed by L-lactate dehydrogenase: 21402005.
- Ethanol <=> Acetaldehyde. Ethanol + NADP+ <=> Acetaldehyde + NADPH + H+ (R00746, EC 1.1.1.2). Catalysed by alcohol dehydrogenase (NADP+): 112090924, 21399995, 21399999, 21400001, 21400003.
- Ethanol <=> Acetaldehyde. Ethanol + NAD+ <=> Acetaldehyde + NADH + H+ (R00754, EC 1.1.1.1). Catalysed by S-(hydroxymethyl)glutathione dehydrogenase / alcohol dehydrogenase: 112091578, 112094712, 21394915, 21394916, 21395940, 21398977; alcohol dehydrogenase class-P: 21384487, 21387053, 21389646, 21389650, 21398466.
- D-Glucose 1-phosphate <=> alpha-D-Glucose 6-phosphate (R00959, EC 5.4.2.2). Catalysed by phosphoglucomutase: 21386357, 21395227.

[Modules complete in this genome]
- Glycolysis, core module involving three-carbon compounds (M00002)
- Gluconeogenesis, oxaloacetate => fructose-6P (M00003)
- Glycolysis (Embden-Meyerhof pathway), glucose => pyruvate (M00001)
- Pyruvate oxidation, pyruvate => acetyl-CoA (M00307)
